A KEGG organism pathway
Organism: Pseudomonas viridiflava (Prokaryotes > Bacteria > other Gammaproteobacteria > Pseudomonas)
The steps and any description are KEGG's general ones. This genome's genes are matched to them by orthology.
Only part of this genome's gene assignments is listed here.

[Reactions]
- L-Tyrosine => L-Tyrosyl-tRNA(Tyr). ATP + L-Tyrosine + tRNA(Tyr) <=> AMP + Diphosphate + L-Tyrosyl-tRNA(Tyr) (R02918, EC 6.1.1.1). Catalysed by tyrosyl-tRNA synthetase: tyrS (CFBP1590_0718).
- L-Alanine => L-Alanyl-tRNA. ATP + L-Alanine + tRNA(Ala) <=> AMP + Diphosphate + L-Alanyl-tRNA (R03038, EC 6.1.1.7). Catalysed by alanyl-tRNA synthetase: alaS (CFBP1590__1701).
- L-Arginine => L-Arginyl-tRNA(Arg). ATP + L-Arginine + tRNA(Arg) <=> AMP + Diphosphate + L-Arginyl-tRNA(Arg) (R03646, EC 6.1.1.19). Catalysed by arginyl-tRNA synthetase: argS (CFBP1590__4925).
- L-Asparaginyl-tRNA(Asn) => L-Aspartyl-tRNA(Asn). L-Asparaginyl-tRNA(Asn) + L-Glutamate + Orthophosphate + ADP <=> L-Aspartyl-tRNA(Asn) + L-Glutamine + ATP + H2O (R04212, EC 6.3.5.6). Catalysed by aspartyl-tRNA(Asn)/glutamyl-tRNA(Gln) amidotransferase subunit A: gatA (CFBP1590__1105), CFBP1590__1290, CFBP1590__1352; aspartyl-tRNA(Asn)/glutamyl-tRNA(Gln) amidotransferase subunit B: gatB (CFBP1590__1104); aspartyl-tRNA(Asn)/glutamyl-tRNA(Gln) amidotransferase subunit C: gatC (CFBP1590__1106).
- L-Cysteine => L-Cysteinyl-tRNA(Cys). ATP + L-Cysteine + tRNA(Cys) <=> AMP + Diphosphate + L-Cysteinyl-tRNA(Cys) (R03650, EC 6.1.1.16). Catalysed by cysteinyl-tRNA synthetase: cysS (CFBP1590__3726).
- L-Glutamine => Glutaminyl-tRNA. ATP + L-Glutamine + tRNA(Gln) <=> AMP + Diphosphate + Glutaminyl-tRNA (R03652, EC 6.1.1.18). Catalysed by glutaminyl-tRNA synthetase: glnS (CFBP1590__3727).
- Glutaminyl-tRNA => L-Glutamyl-tRNA(Gln). Glutaminyl-tRNA + L-Glutamate + Orthophosphate + ADP <=> L-Glutamyl-tRNA(Gln) + L-Glutamine + ATP + H2O (R03905, EC 6.3.5.7). Catalysed by aspartyl-tRNA(Asn)/glutamyl-tRNA(Gln) amidotransferase subunit A: gatA, CFBP1590__1290, CFBP1590__1352; aspartyl-tRNA(Asn)/glutamyl-tRNA(Gln) amidotransferase subunit B: gatB; aspartyl-tRNA(Asn)/glutamyl-tRNA(Gln) amidotransferase subunit C: gatC.
- Glycine => Glycyl-tRNA(Gly). ATP + Glycine + tRNA(Gly) <=> AMP + Diphosphate + Glycyl-tRNA(Gly) (R03654, EC 6.1.1.14). Catalysed by glycyl-tRNA synthetase alpha chain: glyQ (CFBP1590_0090); glycyl-tRNA synthetase beta chain: glyS (CFBP1590_0089).
- L-Histidine => L-Histidyl-tRNA(His). ATP + L-Histidine + tRNA(His) <=> AMP + Diphosphate + L-Histidyl-tRNA(His) (R03655, EC 6.1.1.21). Catalysed by histidyl-tRNA synthetase: hisS (CFBP1590__4147).
- L-Isoleucine => L-Isoleucyl-tRNA(Ile). ATP + L-Isoleucine + tRNA(Ile) <=> AMP + Diphosphate + L-Isoleucyl-tRNA(Ile) (R03656, EC 6.1.1.5). Catalysed by isoleucyl-tRNA synthetase: ileS (CFBP1590__1017).
- L-Leucine => L-Leucyl-tRNA. ATP + L-Leucine + tRNA(Leu) <=> AMP + Diphosphate + L-Leucyl-tRNA (R03657, EC 6.1.1.4). Catalysed by leucyl-tRNA synthetase: leuS (CFBP1590__4696).
- L-Lysine => L-Lysyl-tRNA. ATP + L-Lysine + tRNA(Lys) <=> AMP + Diphosphate + L-Lysyl-tRNA (R03658, EC 6.1.1.6). Catalysed by lysyl-tRNA synthetase, class II: lysS (CFBP1590__4083).
- L-Methionine => L-Methionyl-tRNA. ATP + L-Methionine + tRNA(Met) <=> AMP + Diphosphate + L-Methionyl-tRNA (R03659, EC 6.1.1.10). Catalysed by methionyl-tRNA synthetase: metG (CFBP1590__1409), CFBP1590__2857.
- L-Methionyl-tRNA + 10-Formyltetrahydrofolate <=> Tetrahydrofolate + N-Formylmethionyl-tRNA (R03940, EC 2.1.2.9). Catalysed by methionyl-tRNA formyltransferase: fmt (CFBP1590_0095).
- L-Phenylalanine => L-Phenylalanyl-tRNA(Phe). ATP + L-Phenylalanine + tRNA(Phe) <=> AMP + Diphosphate + L-Phenylalanyl-tRNA(Phe) (R03660, EC 6.1.1.20). Catalysed by phenylalanyl-tRNA synthetase alpha chain: pheS (CFBP1590__2223); phenylalanyl-tRNA synthetase beta chain: pheT (CFBP1590__2224).
- L-Proline => L-Prolyl-tRNA(Pro). ATP + L-Proline + tRNA(Pro) <=> AMP + Diphosphate + L-Prolyl-tRNA(Pro) (R03661, EC 6.1.1.15). Catalysed by prolyl-tRNA synthetase: proS (CFBP1590__3989).
- L-Serine => L-Seryl-tRNA(Ser). ATP + L-Serine + tRNA(Ser) <=> AMP + Diphosphate + L-Seryl-tRNA(Ser) (R03662, EC 6.1.1.11). Catalysed by seryl-tRNA synthetase: serS (CFBP1590__3270).
- L-Threonine => L-Threonyl-tRNA(Thr). ATP + L-Threonine + tRNA(Thr) <=> AMP + Diphosphate + L-Threonyl-tRNA(Thr) (R03663, EC 6.1.1.3). Catalysed by threonyl-tRNA synthetase: thrS (CFBP1590__2219).
- L-Tryptophan => L-Tryptophanyl-tRNA(Trp). ATP + L-Tryptophan + tRNA(Trp) <=> AMP + Diphosphate + L-Tryptophanyl-tRNA(Trp) (R03664, EC 6.1.1.2). Catalysed by tryptophanyl-tRNA synthetase: trpS (CFBP1590__1149).
- L-Valine => L-Valyl-tRNA(Val). ATP + L-Valine + tRNA(Val) <=> AMP + Diphosphate + L-Valyl-tRNA(Val) (R03665, EC 6.1.1.9). Catalysed by valyl-tRNA synthetase: valS (CFBP1590__4256).
- L-Aspartate => L-Aspartyl-tRNA(Asp). tRNA(Asp) + L-Aspartate + ATP <=> L-Aspartyl-tRNA(Asp) + Diphosphate + AMP (R05577, EC 6.1.1.12). Catalysed by aspartyl-tRNA synthetase: aspS (CFBP1590__3981).
- L-Glutamate => L-Glutamyl-tRNA(Glu). tRNA(Glu) + L-Glutamate + ATP <=> L-Glutamyl-tRNA(Glu) + Diphosphate + AMP (R05578, EC 6.1.1.17). Catalysed by glutamyl-tRNA synthetase: gltX (CFBP1590__2024).
- L-Serine => L-Seryl-tRNA(Sec). ATP + L-Serine + tRNA(Sec) <=> AMP + Diphosphate + L-Seryl-tRNA(Sec) (R08218, EC 6.1.1.11). Catalysed by seryl-tRNA synthetase: serS.

[Other genes on the map]
- CFBP1590__26: tRNA-Glu [K14224]
- CFBP1590__57: tRNA-Leu [K14228]
- CFBP1590_07: tRNA-Thr [K14234]

This pathway is Aminoacyl-tRNA biosynthesis - Pseudomonas viridiflava.
KEGG pathway pvd00970
Class: Genetic Information Processing > Translation
